Organism: Petunia axillaris
Source: MapMan bin assignment (PLAZA 5.0)

Genes assigned to this bin (1):
- Peaxi162Scf00119g01015

MapMan bin: Cell cycle organisation > organelle division > plastid division > peptidoglycan system > UDP-N-acetylmuramic acid pentapeptide formation > enzyme MurE
Identifier: 13.6.1.8.2.3
Parent bin: Cell cycle organisation > organelle division > plastid division > peptidoglycan system > UDP-N-acetylmuramic acid pentapeptide formation
